# autosomal dominant nonsyndromic deafness 17

Organism: Mus musculus
Source: Rat Genome Database disease ontology annotations
Evidence codes: ISO sequence orthology

An autosomal dominant nonsyndromic deafness that is characterized by postlingual onset with high frequency progressive hearing loss and has material basis in mutation in the MYH9 gene on chromosome 22q12.

Genes annotated directly (1):
- Myh9 (myosin, heavy polypeptide 9, non-muscle): ISO from CTD; ISO from OMIM; ISO from ClinVar PMID:10973259

Identifier: DOID:0110548
Synonyms: autosomal dominant deafness 17; AUTOSOMAL DOMINANT NONSYNDROMIC HEARING LOSS 17; deafness, autosomal dominant nonsyndromic sensorineural 17; DFNA17; late-onset progressive hereditary hearing impairment due to cochleosaccular degeneration
Parent terms: is a autosomal dominant nonsyndromic deafness; is a MYH-9 related disease
